CDP-diacylglycerol biosynthesis in Streptomyces nodosus

Class: Phospholipid metabolism. Proteins placed by automatic annotation (unreviewed entries).

Sub-pathway: CDP-diacylglycerol from sn-glycerol 3-phosphate
Step 3 of 3: phosphatidate cytidylyltransferase (EC 2.7.7.41). Genes: SNOD_23915 (A0A0B5DHS0)
  a 1,2-diacyl-sn-glycero-3-phosphate + CTP + H(+) = a CDP-1,2-diacyl-sn-glycerol + diphosphate [RHEA:16229]
